AGORA2 Paeniclostridium sordellii JGS6961: Vitamin B12 metabolism
Organism: Paeniclostridium sordellii JGS6961
23 reactions and 12 genes.
Reactions are grouped by the subsystem they have in other AGORA2 strains.

1. adenosylcobyric acid synthase (glutamine-hydrolysing), EC 6.3.5.10
   Adenosyl cobyrinate diamide + 4 ATP + 4 L-glutamine + 4 H2O => adenosyl-cobyric acid + 4 ADP + 4 L-glutamate + 4 H+ + 4 phosphate  (cytoplasm)
   Genes: Paeniclostridium_sordellii_JGS6961__.RAST.CDS.2053
   MetaNetX MNXR81554

2. adenosylcobinamide-phosphate synthase, EC 6.3.1.10
   adenosyl-cobyric acid + 1-Aminopropan-2-ol + ATP => Adenosyl cobinamide + ADP + H+ + phosphate  (cytoplasm)
   Genes: Paeniclostridium_sordellii_JGS6961__.RAST.CDS.2051
   MetaNetX MNXR81553

3. Adenosyl cobinamide kinase, EC 2.7.1.156
   Adenosyl cobinamide + ATP => Adenosyl cobinamide phosphate + ADP + H+  (cytoplasm)
   Genes: Paeniclostridium_sordellii_JGS6961__.RAST.CDS.2056
   MetaNetX MNXR81559

4. Adenosyl cobinamide phosphate guanyltransferase, EC 2.7.1.156
   Adenosyl cobinamide phosphate + GTP + H+ => Adenosine-GDP-cobinamide + Diphosphate  (cytoplasm)
   Genes: Paeniclostridium_sordellii_JGS6961__.RAST.CDS.2056
   MetaNetX MNXR356

5. Adenosylcobalamin 5-phosphate synthase, EC 3.1.3.73
   Adenosine-GDP-cobinamide + N1-(alpha-D-ribosyl)-5,6-dimethylbenzimidazole => Adenosylcobalamin + GMP + H+  (cytoplasm)
   Genes: Paeniclostridium_sordellii_JGS6961__.RAST.CDS.2055
   MetaNetX MNXR81563

6. Adenosyl cobinamide kinase (GTP), EC 2.7.1.156
   Adenosyl cobinamide + GTP => Adenosyl cobinamide phosphate + GDP + H+  (cytoplasm)
   Genes: Paeniclostridium_sordellii_JGS6961__.RAST.CDS.2056
   MetaNetX MNXR85460

7. Cobinamide adenyltransferase, EC 2.5.1.17
   ATP + Cobinamide + H+ <=> Adenosyl cobinamide + triphosphate(5-)  (cytoplasm)
   MetaNetX MNXR81868

8. adenosylcobinamide-phosphate synthase, EC 6.3.1.10
   adenosyl-cobyric acid + D-1-Aminopropan-2-ol O-phosphate + ATP => Adenosyl cobinamide phosphate + ADP + H+ + phosphate  (cytoplasm)
   Genes: Paeniclostridium_sordellii_JGS6961__.RAST.CDS.2051
   MetaNetX MNXR469

9. precorrin-8X methylmutase, EC 5.4.1.2
   cobalt-precorrin 8 <=> Cobyrinate  (cytoplasm)
   Genes: Paeniclostridium_sordellii_JGS6961__.RAST.CDS.2048
   MetaNetX MNXR82041

10. Oxygen Independent coproporphyrinogen-III oxidase, EC 1.3.99.22
   2 S-Adenosyl-L-methionine + Coproporphyrinogen III => 2 CO2 + 2 5-Deoxyadenosine + 2 L-methionine + Protoporphyrinogen IX  (cytoplasm)
   MetaNetX MNXR1273

11. precorrin-3B C17-methyltransferase, EC 2.1.1.131
   S-Adenosyl-L-methionine + Precorrin 3B => S-Adenosyl-L-homocysteine + 3 H+ + Precorrin 4  (cytoplasm)
   Genes: Paeniclostridium_sordellii_JGS6961__.RAST.CDS.2042
   MetaNetX MNXR4114

12. S adenosyl L methionine precorrin 1 C methyltransferase
   S-Adenosyl-L-methionine + Precorrin 1 <=> S-Adenosyl-L-homocysteine + dihydrosirohydrochlorin  (cytoplasm)
   Genes: Paeniclostridium_sordellii_JGS6961__.RAST.CDS.2036
   MetaNetX MNXR6043

13. S adenosyl L methionine uroporphyrinogen III C methyltransferase
   S-Adenosyl-L-methionine + Uroporphyrinogen III <=> S-Adenosyl-L-homocysteine + H+ + Precorrin 1  (cytoplasm)
   Genes: Paeniclostridium_sordellii_JGS6961__.RAST.CDS.2036
   MetaNetX MNXR5475

14. precorrin-2 C20-methyltransferase, EC 2.1.1.130
   S-Adenosyl-L-methionine + dihydrosirohydrochlorin => S-Adenosyl-L-homocysteine + H+ + Precorrin 3 A  (cytoplasm)
   Genes: Paeniclostridium_sordellii_JGS6961__.RAST.CDS.2039
   MetaNetX MNXR4115

15. precorrin-4 C11-methyltransferase, EC 2.1.1.133
   S-Adenosyl-L-methionine + Precorrin 4 => S-Adenosyl-L-homocysteine + H+ + Precorrin 5  (cytoplasm)
   Genes: Paeniclostridium_sordellii_JGS6961__.RAST.CDS.2044
   MetaNetX MNXR4113

16. precorrin-8X methylmutase, EC 5.4.1.2
   H+ + Precorrin 8 => Hydrogenobyrinate  (cytoplasm)
   Genes: Paeniclostridium_sordellii_JGS6961__.RAST.CDS.2048
   MetaNetX MNXR83577

17. alpha-ribazole 5-phosphate phosphatase, EC 3.1.3.-
   N1-(5-Phospho-alpha-D-ribosyl)-5,6-dimethylbenzimidazole + H2O => phosphate + N1-(alpha-D-ribosyl)-5,6-dimethylbenzimidazole  (cytoplasm)
   Genes: Paeniclostridium_sordellii_JGS6961__.RAST.CDS.2054
   MetaNetX MNXR4671

18. sirohydrochlorin cobaltochelatase, irreversible, EC 4.99.1.3
   Co2+ + sirohydrochlorin => cobalt-precorrin 2 + H+  (cytoplasm)
   Genes: Paeniclostridium_sordellii_JGS6961__.RAST.CDS.2040
   MetaNetX MNXR85382

19. precorrin-2 C20-methyltransferase, EC 2.1.1.130
   S-Adenosyl-L-methionine + cobalt-precorrin 2 => S-Adenosyl-L-homocysteine + cobalt-precorrin 3 + H+  (cytoplasm)
   Genes: Paeniclostridium_sordellii_JGS6961__.RAST.CDS.2039
   MetaNetX MNXR82029

20. precorrin-3B C17-methyltransferase, EC 2.1.1.131
   S-Adenosyl-L-methionine + cobalt-precorrin 3 => S-Adenosyl-L-homocysteine + cobalt-precorrin 4  (cytoplasm)
   Genes: Paeniclostridium_sordellii_JGS6961__.RAST.CDS.2042
   MetaNetX MNXR68567

21. precorrin-4 C11-methyltransferase, EC 2.1.1.133
   S-Adenosyl-L-methionine + cobalt-precorrin 4 => S-Adenosyl-L-homocysteine + cobalt-precorrin 5 + H+  (cytoplasm)
   Genes: Paeniclostridium_sordellii_JGS6961__.RAST.CDS.2044
   MetaNetX MNXR68568

22. sirohydrochlorin ferrochelatase, EC 2.1.1.107, 1.3.1.76, 4.99.1.4
   Fe2+ + sirohydrochlorin => 3 H+ + Siroheme  (cytoplasm)
   Genes: Paeniclostridium_sordellii_JGS6961__.RAST.CDS.2040
   MetaNetX MNXR69900

23. threonine-phosphate decarboxylase, EC 4.1.1.81
   H+ + L-Threonine O-3-phosphate => D-1-Aminopropan-2-ol O-phosphate + CO2  (cytoplasm)
   Genes: Paeniclostridium_sordellii_JGS6961__.RAST.CDS.2050
   MetaNetX MNXR5061